Organism: Lonicera japonica
Source: MapMan bin assignment (PLAZA 5.0)

Regulator (2):
Lj1C1161T7, Lj2A480T47

MapMan bin: Cell cycle organisation > mitosis and meiosis > meiotic recombination > meiotic exit
Identifier: 13.3.5.6
Parent bin: Cell cycle organisation > mitosis and meiosis > meiotic recombination
Child terms with annotated genes: Cell cycle organisation > mitosis and meiosis > meiotic recombination > meiotic exit > meiotic exit regulator (MS5/TDM1) (2)
